Murein Recycling in Flavobacterium suncheonense GH29 5 DSM 17707
Subsystem of EMBL GEMs Flavobacterium suncheonense GH29 5 DSM 17707, a genome-scale metabolic model of Flavobacterium suncheonense GH29 5 DSM 17707. It holds 25 reactions and 14 genes.
The model file names no subsystems; reactions are grouped by the subsystem or pathway that their identifiers have in BiGG, VMH, KEGG or MetaCyc, so a group may be only a fragment of its pathway.

reaction | equation | compartment | EC | gene rule | PMID
L-alanyl-gamma-glutamate epimerase | L-alanine-D-glutamate <=> L-alanine-L-glutamate | cytosol | 5.1.1.20 | WP_026981483.1 | -
L-alanyl-gamma-L-glutamate peptidase | L-alanine-L-glutamate + H2O => L-Alanine + L-Glutamate | cytosol | 3.4.13.18 | WP_026980830.1 | -
Murein D,D-endopeptidase (murein4px4px4p) (periplasm) | H2O + Three disacharide linked murein units (tetrapeptide crosslinked tetrapeptide (A2pm->D-ala) & tetrapeptide corsslinked tetrapeptide (A2pm->D-ala)) (middle of chain) => Three disacharide linked murein units (tetrapeptide crosslinked tetrapeptide (A2pm->D-ala), one uncrosslinked tetrapaptide) (middle of chain) | periplasm | - | - | -
Murein lytic transglycosylase (murein4px4p4p) (periplasm) | Three disacharide linked murein units (tetrapeptide crosslinked tetrapeptide (A2pm->D-ala), one uncrosslinked tetrapaptide) (middle of chain) => N-Acetyl-D-glucosamine(anhydrous)N-Acetylmuramyl-tetrapeptide + Two disacharide linked murein units, tetrapeptide corsslinked tetrapeptide (A2pm->D-ala) (middle of chain) | periplasm | - | WP_026980614.1 | -
GlcNAc-anhMurNAc tetrapeptide transport in via proton symport (periplasm) | N-Acetyl-D-glucosamine(anhydrous)N-Acetylmuramyl-tetrapeptide [periplasm] + H+ [periplasm] => N-Acetyl-D-glucosamine(anhydrous)N-Acetylmuramyl-tetrapeptide [cytosol] + H+ [cytosol] | several | - | - | -
N-Acetyl-D-glucosamine(anhydrous)N-Acetylmuramyl-tetrapeptide amidase | N-Acetyl-D-glucosamine(anhydrous)N-Acetylmuramyl-tetrapeptide + H2O => L-alanine-D-glutamate-meso-2,6-diaminoheptanedioate-D-alanine + N-Acetyl-D-glucosamine(anhydrous)N-Acetylmuramic acid | cytosol | - | WP_026981619.1 | -
Tetrapeptide L,D-carboxypeptidase | L-alanine-D-glutamate-meso-2,6-diaminoheptanedioate-D-alanine + H2O => L-alanine-D-glutamate-meso-2,6-diaminoheptanedioate + D-Alanine | cytosol | - | WP_026980177.1 | -
UDP-N-acetylmuramate:L-alanyl-gamma-D-glutamyl-meso-diaminopimelate ligase | L-alanine-D-glutamate-meso-2,6-diaminoheptanedioate + ATP + UDP-N-acetylmuramate => ADP + H+ + Phosphate + UDP-N-acetylmuramoyl-L-alanyl-D-gamma-glutamyl-meso-2,6-diaminopimelate | cytosol | - | WP_026981403.1 | -
UDP-N-acetylmuramate:L-alanyl-gamma-D-glutamyl-meso-diaminopimelate-D-alanine ligase | L-alanine-D-glutamate-meso-2,6-diaminoheptanedioate-D-alanine + ATP + UDP-N-acetylmuramate => ADP + H+ + Phosphate + UDP-N-acetylmuramoyl-L-alanyl-D-gamma-glutamyl-meso-2,6-diaminopimelate-D-alanine | cytosol | - | WP_026981403.1 | -
UDP-N-acetylmuramoyl-L-alanyl-D-gamma-glutamyl-meso-2,6-diaminopimelate-D-alanine L,D-carboxypeptidase | H2O + UDP-N-acetylmuramoyl-L-alanyl-D-gamma-glutamyl-meso-2,6-diaminopimelate-D-alanine => D-Alanine + UDP-N-acetylmuramoyl-L-alanyl-D-gamma-glutamyl-meso-2,6-diaminopimelate | cytosol | - | WP_026980177.1 | -
N-Acetyl-D-glucosamine(anhydrous)N-Acetylmuramyl beta -1,4-N-acetylglucosaminidase | N-Acetyl-D-glucosamine(anhydrous)N-Acetylmuramic acid + H2O => N-Acetyl-D-glucosamine + 1,6-anhydrous-N-Acetylmuramate | cytosol | - | WP_026981613.1 | -
N-acetylglucosamine kinase | N-Acetyl-D-glucosamine + ATP => N-Acetyl-D-glucosamine 6-phosphate + ADP + H+ | cytosol | 2.7.1.59 | - | -
1,6-anhydrous-N-Acetylmuramate kinase | 1,6-anhydrous-N-Acetylmuramate + ATP + H2O => N-acetylmuramate 6-phosphate + ADP + H+ | cytosol | - | WP_026981449.1 | -
N-Acetyl-D-glucosamine(anhydrous)N-Acetylmuramyl-tetrapeptide L,D-carboxypeptidase | N-Acetyl-D-glucosamine(anhydrous)N-Acetylmuramyl-tetrapeptide + H2O => D-Alanine + N-Acetyl-D-glucosamine(anhydrous)N-Acetylmuramyl-tripeptide | cytosol | - | WP_026980177.1 | -
N-Acetyl-D-glucosamine(anhydrous)N-Acetylmuramyl-tripeptide amidase | N-Acetyl-D-glucosamine(anhydrous)N-Acetylmuramyl-tripeptide + H2O => L-alanine-D-glutamate-meso-2,6-diaminoheptanedioate + N-Acetyl-D-glucosamine(anhydrous)N-Acetylmuramic acid | cytosol | - | WP_026981619.1 | -
N-Acetyl-D-glucosamine(anhydrous)N-Acetylmuramyl-tripeptide beta -1,4-N-acetylglucosaminidase | N-Acetyl-D-glucosamine(anhydrous)N-Acetylmuramyl-tripeptide + H2O => N-Acetyl-D-glucosamine + 1,6-anhydrous-N-Acetylmuramyl-tripeptide | cytosol | - | WP_026981613.1 | -
Anhydrous-N-Acetylmuramyl-tripeptide amidase | 1,6-anhydrous-N-Acetylmuramyl-tripeptide + H2O => L-alanine-D-glutamate-meso-2,6-diaminoheptanedioate + 1,6-anhydrous-N-Acetylmuramate | cytosol | - | WP_026981619.1 | -
N-Acetyl-D-glucosamine(anhydrous)N-Acetylmuramyl-tetrapeptide beta -1,4-N-acetylglucosaminidase | N-Acetyl-D-glucosamine(anhydrous)N-Acetylmuramyl-tetrapeptide + H2O => N-Acetyl-D-glucosamine + 1,6-anhydrous-N-Acetylmuramyl-tetrapeptide | cytosol | - | WP_026981613.1 | -
Anhydrous-N-Acetylmuramyl-tetrapeptide amidase | 1,6-anhydrous-N-Acetylmuramyl-tetrapeptide + H2O => L-alanine-D-glutamate-meso-2,6-diaminoheptanedioate-D-alanine + 1,6-anhydrous-N-Acetylmuramate | cytosol | - | WP_026981619.1 | -
Anhydrous-N-Acetylmuramyl-tetrapeptide L,D-carboxypeptidase | 1,6-anhydrous-N-Acetylmuramyl-tetrapeptide + H2O => D-Alanine + 1,6-anhydrous-N-Acetylmuramyl-tripeptide | cytosol | - | WP_026980177.1 | -
Murein D,D-endopeptidase (murein4px4p) (periplasm) | H2O + Two disacharide linked murein units, tetrapeptide corsslinked tetrapeptide (A2pm->D-ala) (middle of chain) => Two linked disacharide tetrapeptide murein units (uncrosslinked, middle of chain) | periplasm | - | - | -
Murein lytic transglycosylase (murein4p4p) (periplasm) | Two linked disacharide tetrapeptide murein units (uncrosslinked, middle of chain) => 2 N-Acetyl-D-glucosamine(anhydrous)N-Acetylmuramyl-tetrapeptide | periplasm | - | WP_026980614.1 | -
Murein L,D-endopeptidase (murein3px3p) (periplasm) | H2O + Two disacharide linked murein units, tripeptide crosslinked tripeptide (A2pm->A2pm) (middle of chain) => Two linked disacharide tripeptide murein units (uncrosslinked, middle of chain) | periplasm | - | WP_026979500.1 or WP_026979617.1 or WP_026980286.1 or WP_026980474.1 or WP_026980531.1 or WP_026981713.1 | -
Murein lytic transglycosylase (murein3p3p) (periplasm) | Two linked disacharide tripeptide murein units (uncrosslinked, middle of chain) => 2 N-Acetyl-D-glucosamine(anhydrous)N-Acetylmuramyl-tripeptide | periplasm | - | WP_026980614.1 | -
N-Acetyl-D-glucosamine(anhydrous)N-Acetylmuramyl-tripeptide amidase (periplasm) | N-Acetyl-D-glucosamine(anhydrous)N-Acetylmuramyl-tripeptide + H2O => L-alanine-D-glutamate-meso-2,6-diaminoheptanedioate + N-Acetyl-D-glucosamine(anhydrous)N-Acetylmuramic acid | periplasm | - | WP_026981619.1 | -

Genes: WP_026980177.1, WP_026981619.1, WP_026981613.1, WP_026981483.1, WP_026981449.1, WP_026980830.1, WP_026979500.1, WP_026979617.1, WP_026980286.1, WP_026980474.1, WP_026980531.1, WP_026981713.1, WP_026980614.1, WP_026981403.1